Organism: Streptococcus anginosus subsp. whileyi CCUG 39159. Proteins placed by automatic annotation (unreviewed entries).

Member: purine-nucleoside phosphorylase (EC 2.4.2.1). Genes: HMPREF1043_1412 (I0SE10)
  a purine 2'-deoxy-D-ribonucleoside + phosphate = a purine nucleobase + 2-deoxy-alpha-D-ribose 1-phosphate [RHEA:36431]

Pathway: purine nucleoside salvage (purine metabolism) in Streptococcus anginosus subsp. whileyi CCUG 39159.
